One subsystem of EMBL GEMs Allosalinactinospora lopnorensis CA15 2, a genome-scale metabolic model of Allosalinactinospora lopnorensis CA15 2: 13 reactions and 16 genes.
The model file names no subsystems; reactions are grouped by the subsystem or pathway that their identifiers have in BiGG, VMH, KEGG or MetaCyc, so a group may be only a fragment of its pathway.

1. Aspartate kinase, EC 2.7.2.4
   L-Aspartate + ATP ⇌ 4-Phospho-L-aspartate + ADP  (cytosol)
   Genes: WP_046471448.1

2. Aspartate-semialdehyde dehydrogenase, EC 1.2.1.11
   L-Aspartate 4-semialdehyde + NADP+ + Phosphate ⇌ 4-Phospho-L-aspartate + H+ + NADPH  (cytosol)
   Genes: WP_046471447.1

3. L-allo-threonine dehydrogenase, EC 1.1.1.381
   L-Allo-threonine + NADP+ ⇌ L-2-Amino-3-oxobutanoate + H+ + NADPH  (cytosol)
   Genes: WP_046472358.1

4. Homoserine dehydrogenase (NADPH), EC 1.1.1.3
   L-Homoserine + NADP+ ⇌ L-Aspartate 4-semialdehyde + H+ + NADPH  (cytosol)
   Genes: WP_046470121.1

5. Dihydrodipicolinate synthase
   L-Aspartate 4-semialdehyde + Pyruvate → 2,3-Dihydrodipicolinate + H+ + 2 H2O  (cytosol)
   Genes: WP_046471268.1 or WP_046472167.1

6. Dihydrodipicolinate reductase (NADPH), EC 1.3.1.26
   2,3-Dihydrodipicolinate + H+ + NADPH → NADP+ + 2,3,4,5-Tetrahydrodipicolinate  (cytosol)
   Genes: WP_082127018.1

7. Tetrahydrodipicolinate succinylase, EC 2.3.1.117
   H2O + Succinyl-CoA + 2,3,4,5-Tetrahydrodipicolinate → CoA + N-Succinyl-2-L-amino-6-oxoheptanedioate  (cytosol)
   Genes: WP_046471064.1

8. Succinyldiaminopimelate transaminase, EC 2.6.1.17
   2-Oxoglutarate + N-Succinyl-LL-2,6-diaminoheptanedioate ⇌ L-Glutamate + N-Succinyl-2-L-amino-6-oxoheptanedioate  (cytosol)
   Genes: WP_046469968.1

9. Homoserine kinase, EC 2.7.1.39
   ATP + L-Homoserine → ADP + H+ + O-Phospho-L-homoserine  (cytosol)
   Genes: WP_046470164.1

10. Threonine synthase, EC 4.2.3.1
   H2O + O-Phospho-L-homoserine → Phosphate + L-Threonine  (cytosol)
   Genes: WP_046469898.1

11. Succinyl-diaminopimelate desuccinylase, EC 3.5.1.18
   H2O + N-Succinyl-LL-2,6-diaminoheptanedioate → LL-2,6-Diaminoheptanedioate + Succinate  (cytosol)
   Genes: WP_046470378.1 or WP_046471065.1 or WP_082127132.1

12. Diaminopimelate epimerase, EC 5.1.1.7
   LL-2,6-Diaminoheptanedioate ⇌ Meso-2,6-Diaminoheptanedioate  (cytosol)
   Genes: WP_046472301.1

13. Diaminopimelate decarboxylase, EC 4.1.1.20
   Meso-2,6-Diaminoheptanedioate + H+ → CO2 + L-Lysine  (cytosol)
   Genes: WP_046470120.1

Genes: WP_046471447.1, WP_046471448.1, WP_046472358.1, WP_046470120.1, WP_046472301.1, WP_082127018.1, WP_046471268.1, WP_046472167.1, WP_046470121.1, WP_046470164.1, WP_046470378.1, WP_046471065.1, WP_082127132.1, WP_046469968.1, WP_046471064.1, WP_046469898.1

Subsystem: Threonine and Lysine Metabolism